Primary bile acid biosynthesis in Simiaoa sunii
Subsystem of 2763672.3 (emmamglass/ProbioticsAndWomensHealth), a genome-scale metabolic model of Simiaoa sunii. It holds 4 reactions and 2 genes.
The model file names no subsystems; reactions are grouped by the subsystem or pathway that their identifiers have in BiGG, VMH, KEGG or MetaCyc, so a group may be only a fragment of its pathway.
The model names genes by KEGG entries, such as liv:LIV_2050. These are probably homologs, not this organism's own genes.

1. Glycochenodeoxycholate amidohydrolase, EC 3.5.1.24
   Glycochenodeoxycholate + H2O <-> Chenodiol + Glycine  (cytosol)
   Genes: liv:LIV_2050 or cmiu:B1H56_09150

2. Glycocholate amidohydrolase, EC 3.5.1.24
   Glycocholate + H2O <-> Cholate + Glycine  (cytosol)
   Genes: liv:LIV_2050 or cmiu:B1H56_09150

3. Taurocholate amidohydrolase, EC 3.5.1.24
   Taurocholate + H2O <-> Taurine + Cholate  (cytosol)
   Genes: liv:LIV_2050 or cmiu:B1H56_09150

4. chenodeoxycholoyltaurine amidohydrolase, EC 3.5.1.24, 3.5.1.74
   Taurochenodeoxycholate + H2O <-> Taurine + Chenodiol  (cytosol)
   Genes: liv:LIV_2050 or cmiu:B1H56_09150

Genes: liv:LIV_2050, cmiu:B1H56_09150